Organism: Acinetobacter venetianus RAG-1 = CIP 110063. Proteins placed by automatic annotation (unreviewed entries).

Member: 3-deoxy-8-phosphooctulonate synthase (EC 2.5.1.55). Genes: kdsA (F959_02014, N8YKI9)
  D-arabinose 5-phosphate + phosphoenolpyruvate + H2O = 3-deoxy-alpha-D-manno-2-octulosonate-8-phosphate + phosphate [RHEA:14053]
Member: Kdo2-lipid IVA acyltransferase (EC 2.3.1.241). Genes: lpxL (F959_00258, N8YPS1)
  an alpha-Kdo-(2->4)-alpha-Kdo-(2->6)-lipid IVA + a fatty acyl-[ACP] = an alpha-Kdo-(2->4)-alpha-Kdo-(2->6)-(acyl)-lipid IVA + holo-[ACP] [RHEA:69396]

Pathway: lipopolysaccharide biosynthesis (bacterial outer membrane biogenesis) in Acinetobacter venetianus RAG-1 = CIP 110063.
